# Proteasome - Trichoderma reesei RUT C-30
KEGG pathway trr03050
Organism: Trichoderma reesei RUT C-30 (Eukaryotes > Fungi > Ascomycetes > Sordariomycetes)
The steps and any description are KEGG's general ones. This genome's genes are matched to them by orthology.
Class: Genetic Information Processing > Folding, sorting and degradation

The proteasome is a protein-destroying apparatus involved in many essential cellular functions, such as regulation of cell cycle, cell differentiation, signal transduction pathways, antigen processing for appropriate immune responses, stress signaling, inflammatory responses, and apoptosis. It is capable of degrading a variety of cellular proteins in a rapid and timely fashion and most substrate proteins are modified by ubiquitin before their degradation by the proteasome. The proteasome is a large protein complex consisting of a proteolytic core called the 20S particle and ancillary factors that regulate its activity in various ways. The most common form is the 26S proteasome containing one 20S core particle and two 19S regulatory particles that enable the proteasome to degrade ubiquitinated proteins by an ATP-dependent mechanism. Another form is the immunoproteasome containing two 11S regulatory particles, PA28 alpha and PA28 beta, which are induced by interferon gamma under the conditions of intensified immune response. Other regulatory particles include PA28 gamma and PA200. Although PA28 gamma also belongs to a family of activators of the 20S proteasome, it is localized within the nucleus and forms a homoheptamer. PA28 gamma has been implicated in the regulation of cell cycle progression and apoptosis. PA200 has been identified as a large nuclear protein that stimulates proteasomal hydrolysis of peptides.

## Genes
  M419DRAFT_98360: hypothetical protein [K03033]
  M419DRAFT_127494: putative 26S proteasome non-ATPase regulatory subunit 9 [K06693]
  M419DRAFT_114783: 26S proteasome non-ATPase regulatory subunit 12 [K03035]
  M419DRAFT_125859: 26S proteasome non-ATPase regulatory subunit 11 [K03036]
  M419DRAFT_112574: proteasome regulatory particle, non-ATPase-like protein [K03037]
  M419DRAFT_26200: proteasome regulatory subunit 12 [K03038]
  M419DRAFT_98671: putative proteasome regulatory particle subunit [K03039]
  M419DRAFT_94652: 26S proteasome regulatory subunit [K03030]
  M419DRAFT_106222: hypothetical protein [K03031]
  M419DRAFT_36743: hypothetical protein [K03029]
  M419DRAFT_95431: 26S proteasome regulatory subunit rpn1 [K03028]
  M419DRAFT_94937: putative 26S proteasome regulatory subunit Rpn2 [K03032]
  M419DRAFT_96272: hypothetical protein [K06691]
  M419DRAFT_93802: 26S proteasome subunit P45 [K03061]
  M419DRAFT_113889: proteasome regulatory particle subunit Rpt2 [K03062]
  M419DRAFT_24937: 26S proteasome subunit P45 [K03066]
  M419DRAFT_81785: 26S proteasome regulatory complex, ATPase RPT4 [K03064]
  M419DRAFT_26563: 26S protease regulatory subunit 6A [K03065]
  M419DRAFT_98369: 26S protease regulatory subunit 6B [K03063]
  M419DRAFT_26578: putative proteasome activator subunit 4 [K06699]
  M419DRAFT_99350: N-terminal nucleophile aminohydrolase [K02730; EC 3.4.25.1]
  M419DRAFT_113508: putative proteasome subunit alpha type 2 [K02726; EC 3.4.25.1]
  M419DRAFT_26797: proteasome component Y13 [K02728; EC 3.4.25.1]
  M419DRAFT_95652: N-terminal nucleophile aminohydrolase [K02731; EC 3.4.25.1]
  M419DRAFT_26658: proteasome component PUP2 [K02729; EC 3.4.25.1]
  M419DRAFT_136831: N-terminal nucleophile aminohydrolase [K02725; EC 3.4.25.1]
  M419DRAFT_93788: N-terminal nucleophile aminohydrolase [K02727; EC 3.4.25.1]
  M419DRAFT_132597: proteasome component PRE3 precursor [K02738; EC 3.4.25.1]
  M419DRAFT_6132: proteasome subunit beta type 7 precursor [K02739; EC 3.4.25.1]
  M419DRAFT_137317: N-terminal nucleophile aminohydrolase [K02735; EC 3.4.25.1]
  M419DRAFT_10456: proteasome-domain-containing protein [K02734; EC 3.4.25.1]
  M419DRAFT_97043: proteasome-domain-containing protein [K02737; EC 3.4.25.1]
  M419DRAFT_111938: N-terminal nucleophile aminohydrolase [K02732; EC 3.4.25.1]
  M419DRAFT_141730: 20S proteasome subunit [K02736; EC 3.4.25.1]
  M419DRAFT_127051: proteasome maturation factor [K11599]
